Tricarboxylic acid cycle in Methylobacterium pseudosasicola

Class: Carbohydrate metabolism. Proteins placed by automatic annotation (unreviewed entries).

Sub-pathway: succinate from succinyl-CoA (ligase route)
Step 1 of 1: succinate--CoA ligase (ADP-forming) (EC 6.2.1.5); succinate--CoA ligase (GDP-forming) (EC 6.2.1.4). Genes: sucD (SAMN05192568_1001232, A0A1I4FF89), sucD (SAMN05192568_1013118, A0A1I4LGI1)
  succinate + ATP + CoA = succinyl-CoA + ADP + phosphate [RHEA:17661]
  GTP + succinate + CoA = succinyl-CoA + GDP + phosphate [RHEA:22120]
Step 1 of 1: succinate--CoA ligase (ADP-forming) (EC 6.2.1.5); succinate--CoA ligase (GDP-forming) (EC 6.2.1.4); malate--CoA ligase (EC 6.2.1.9). Genes: sucC (SAMN05192568_1001231, A0A1I4FBS0), sucC (SAMN05192568_1013117, A0A1I4LH63)
  succinate + ATP + CoA = succinyl-CoA + ADP + phosphate [RHEA:17661]
  GTP + succinate + CoA = succinyl-CoA + GDP + phosphate [RHEA:22120]
  (S)-malate + ATP + CoA = (S)-malyl-CoA + ADP + phosphate [RHEA:26193]

Sub-pathway: fumarate from succinate (eukaryal route)
Step 1 of 1: succinate dehydrogenase (EC 1.3.5.1). Genes: SAMN05192568_103033 (A0A1I4QK50), SAMN05192568_103034 (A0A1I4QK70)
  a quinone + succinate = fumarate + a quinol [RHEA:40523]

Sub-pathway: (S)-malate from fumarate
Step 1 of 1: fumarate hydratase (EC 4.2.1.2). Genes: fumC (SAMN05192568_1004104, A0A1I4HAV6)
  (S)-malate = fumarate + H2O [RHEA:12460]

Sub-pathway: oxaloacetate from (S)-malate (quinone route)
Step 1 of 1: malate dehydrogenase (quinone) (EC 1.1.5.4). Genes: mqo (SAMN05192568_102555, A0A1I4PLS3)
  (S)-malate + a quinone = a quinol + oxaloacetate [RHEA:46012]

Sub-pathway: isocitrate from oxaloacetate
Step 1 of 2: citrate synthase (unknown stereospecificity) (EC 2.3.3.16); citrate (Si)-synthase (EC 2.3.3.1). Genes: SAMN05192568_100559 (A0A1I4HV83)
  oxaloacetate + acetyl-CoA + H2O = citrate + CoA + H(+) [RHEA:16845]
Step 2 of 2: aconitate hydratase (EC 4.2.1.3); 2-methylisocitrate dehydratase (EC 4.2.1.99). Genes: SAMN05192568_1001322 (A0A1I4FG53)
  citrate = D-threo-isocitrate [RHEA:10336]
  (2S,3R)-3-hydroxybutane-1,2,3-tricarboxylate = 2-methyl-cis-aconitate + H2O [RHEA:17941]

Not placed at a step:
Other members. Genes: SAMN05192568_103035 (A0A1I4QKH7), SAMN05192568_10624 (A0A1I4U263)
